A KEGG organism pathway
Organism: Aquicella lusitana (Prokaryotes > Bacteria > other Gammaproteobacteria > Aquicella)
The steps and any description are KEGG's general ones. This genome's genes are matched to them by orthology.

Reactions
  D-Glucose 1-phosphate => UDP-glucose. UTP + D-Glucose 1-phosphate <=> Diphosphate + UDP-glucose (R00289, EC 2.7.7.9). Catalysed by UTP--glucose-1-phosphate uridylyltransferase: gtaB (AQULUS_05950).
  D-Glucose 1-phosphate <=> D-Glucose 6-phosphate (R08639, EC 5.4.2.2). Catalysed by phosphomannomutase / phosphoglucomutase: algC (AQULUS_01840).
  D-Glucose 1-phosphate => CDP-glucose. CTP + D-Glucose 1-phosphate <=> Diphosphate + CDP-glucose (R00956, EC 2.7.7.33). Catalysed by glucose-1-phosphate cytidylyltransferase: rfbF (AQULUS_05580).
  D-Glucose => D-Glucose 6-phosphate. ATP + D-Glucose <=> ADP + D-Glucose 6-phosphate (R00299, EC 2.7.1.2). Catalysed by glucokinase: glk (AQULUS_14950).
  alpha,alpha-Trehalose => D-Glucose. alpha,alpha-Trehalose + H2O <=> 2 D-Glucose (R00010, EC 3.2.1.28). Catalysed by alpha,alpha-trehalase: treA (AQULUS_02890).
  D-Glucose 6-phosphate <=> D-Fructose 6-phosphate (R00771, EC 5.3.1.9). Catalysed by glucose-6-phosphate isomerase: pgi (AQULUS_19570).
  Cellulose => Cellodextrin. Cellulose + H2O <=> Cellulose + Cellodextrin (R11307, EC 3.2.1.4). Catalysed by endoglucanase: celE (AQULUS_12960).
  Cellodextrin <=> Cellobiose (R11308, EC 3.2.1.4). Catalysed by endoglucanase: celE.
  Starch => D-Glucose. Starch + H2O <=> D-Glucose + Starch (R01790, EC 3.2.1.3). Catalysed by glucoamylase: AQULUS_12390.
  Dextrin => D-Glucose. Dextrin + H2O <=> D-Glucose + Dextrin (R01791, EC 3.2.1.3). Catalysed by glucoamylase: AQULUS_12390.

The pathway described above: Starch and sucrose metabolism - Aquicella lusitana
KEGG pathway alg00500
Class: Metabolism > Carbohydrate metabolism
